Tetrahydrofolate biosynthesis in Penicillium camemberti FM 013

Class: Cofactor biosynthesis. Proteins placed by automatic annotation (unreviewed entries).

Sub-pathway: 4-aminobenzoate from chorismate
Step 1 of 2: aminodeoxychorismate synthase (EC 2.6.1.85). Genes: PCAMFM013_S006g000467 (A0A0G4P6H6)
  chorismate + L-glutamine = 4-amino-4-deoxychorismate + L-glutamate [RHEA:11672]

Sub-pathway: 7,8-dihydrofolate from 2-amino-4-hydroxy-6-hydroxymethyl-7,8-dihydropteridine diphosphate and 4-aminobenzoate
Step 1 of 2: dihydropteroate synthase (EC 2.5.1.15); 2-amino-4-hydroxy-6-hydroxymethyldihydropteridine diphosphokinase (EC 2.7.6.3); dihydroneopterin aldolase (EC 4.1.2.25). Genes: PCAMFM013_S002g000475 (A0A0G4NX38)
  (7,8-dihydropterin-6-yl)methyl diphosphate + 4-aminobenzoate = 7,8-dihydropteroate + diphosphate [RHEA:19949]
  6-hydroxymethyl-7,8-dihydropterin + ATP = (7,8-dihydropterin-6-yl)methyl diphosphate + AMP + H(+) [RHEA:11412]
  7,8-dihydroneopterin = 6-hydroxymethyl-7,8-dihydropterin + glycolaldehyde [RHEA:10540]

Not placed at a step:
Other members. Genes: PCAMFM013_S014g000214 (A0A0G4PG67)
